Organism: Candidatus Filomicrobium marinum. Proteins placed by automatic annotation (unreviewed entries).

Sub-pathway: 1-deoxy-D-xylulose 5-phosphate from D-glyceraldehyde 3-phosphate and pyruvate
Step 1 of 1: 1-deoxy-D-xylulose-5-phosphate synthase (EC 2.2.1.7). Genes: dxs (YBN1229_v1_0109, A0A0D6JAR8)
  D-glyceraldehyde 3-phosphate + pyruvate + H(+) = 1-deoxy-D-xylulose 5-phosphate + CO2 [RHEA:12605]

Pathway: 1-deoxy-D-xylulose 5-phosphate biosynthesis (metabolic intermediate biosynthesis) in Candidatus Filomicrobium marinum.
